Pathway: beta-Alanine metabolism - Thermosynechococcus sp. NK55
KEGG pathway thn00410
Organism: Thermosynechococcus sp. NK55 (Prokaryotes > Bacteria > Cyanobacteriota > Thermosynechococcus)
Genes are placed on KEGG's reference pathway by orthology. The organism may not use every step.
Class: Metabolism > Metabolism of other amino acids

Reactions:
* 3-Oxopropanoate <=> beta-Alanine. L-Alanine + 3-Oxopropanoate <=> Pyruvate + beta-Alanine (R00907, EC 2.6.1.18). Catalysed by beta-alanine--pyruvate transaminase: NK55_06865.
* beta-Alanine => Pantothenate. ATP + (R)-Pantoate + beta-Alanine <=> AMP + Diphosphate + Pantothenate (R02473, EC 6.3.2.1). Catalysed by pantoate ligase / CMP/dCMP kinase: panC (NK55_00740).
